Lipoprotein biosynthesis (signal peptide cleavage) in Mycobacterium cookii

Class: Protein modification. Proteins placed by automatic annotation (unreviewed entries).

Other members. Genes: lspA (MCOO_05610, A0A7I7KS42)
